A KEGG organism pathway
Organism: Gemmatimonas groenlandica (Prokaryotes > Bacteria > Gemmatimonadota > Gemmatimonas)
Derived from the reference map by orthology, which does not show that the pathway is active here.
Only part of this genome's gene assignments is listed here.

Genes
  flgA (HKW67_13665): flagellar basal body P-ring formation protein FlgA [K02386]
  flgC (HKW67_13500): flagellar basal-body rod protein FlgC [K02388]
  flgG (HKW67_13660): flagellar basal-body rod protein FlgG [K02392]
  flgK (HKW67_13690): flagellar hook-associated protein 1 [K02396]
  flhA (HKW67_13630): flagellar biosynthesis protein FlhA [K02400]
  fliD (HKW67_13435): flagellar hook-associated protein 2 [K02407]
  fliE (HKW67_13510): flagellar hook-basal body complex protein FliE [K02408]
  fliF (HKW67_13515): flagellar M-ring protein FliF [K02409]
  fliG (HKW67_13520): flagellar motor switch protein FliG [K02410]
  HKW67_13530: FliI/YscN family ATPase [K02412; EC 7.4.2.8]
  fliJ (HKW67_13535): flagellar protein FliJ [K02413]
  fliN (HKW67_13570): flagellar motor switch protein FliN [K02417]
  fliP (HKW67_13575): flagellar biosynthesis protein FliP [K02419]
  fliQ (HKW67_13615): flagellar biosynthesis protein FliQ [K02420]
  fliS (HKW67_13430): flagellar secretion chaperone FliS [K02422]
  motA (HKW67_13705): chemotaxis protein MotA [K02556]
  rpoN (HKW67_05955): RNA polymerase sigma-54 factor [K03092]

The pathway described above: Flagellar assembly - Gemmatimonas groenlandica
KEGG pathway ggr02040
Class: Cellular Processes > Cell motility
